# Pyruvate metabolism - Dyadobacter fanqingshengii
KEGG pathway dfq00620
Organism: Dyadobacter fanqingshengii (Prokaryotes > Bacteria > Bacteroidota > Dyadobacter)
Projected from a reference pathway through KEGG orthologs, so not all of it need apply to this organism.
Class: Metabolism > Carbohydrate metabolism

## Pyruvate oxidation, pyruvate => acetyl-CoA (module M00307, complete in this genome)
Step 1: Pyruvate + Thiamin diphosphate => 2-(alpha-Hydroxyethyl)thiamine diphosphate. Pyruvate + Thiamin diphosphate <=> 2-(alpha-Hydroxyethyl)thiamine diphosphate + CO2 (R00014, EC 1.2.4.1). Catalysed by pyruvate dehydrogenase E1 component subunit alpha: pdhA (NFI81_19195); pyruvate dehydrogenase E1 component subunit beta: NFI81_20925.
Step 2: 2-(alpha-Hydroxyethyl)thiamine diphosphate + Enzyme N6-(lipoyl)lysine <=> [Dihydrolipoyllysine-residue acetyltransferase] S-acetyldihydrolipoyllysine + Thiamin diphosphate (R03270, EC 1.2.4.1). Catalysed by pyruvate dehydrogenase E1 component subunit alpha: pdhA; pyruvate dehydrogenase E1 component subunit beta: NFI81_20925.
Step 3: [Dihydrolipoyllysine-residue acetyltransferase] S-acetyldihydrolipoyllysine <=> Acetyl-CoA + Enzyme N6-(dihydrolipoyl)lysine. Acetyl-CoA + Enzyme N6-(dihydrolipoyl)lysine <=> CoA + [Dihydrolipoyllysine-residue acetyltransferase] S-acetyldihydrolipoyllysine (R02569, EC 2.3.1.12). Catalysed by pyruvate dehydrogenase E2 component (dihydrolipoyllysine-residue acetyltransferase): NFI81_11105.
  Alternative to steps 1-3: Pyruvate => Acetyl-CoA. Pyruvate + CoA + NAD+ <=> Acetyl-CoA + CO2 + NADH + H+ (R00209, EC 1.2.1.104). Catalysed by pyruvate dehydrogenase E1 component subunit alpha: pdhA; pyruvate dehydrogenase E1 component subunit beta: NFI81_20925; dihydrolipoyl dehydrogenase: lpdA (NFI81_18495); pyruvate dehydrogenase E2 component (dihydrolipoyllysine-residue acetyltransferase): NFI81_11105.
Step 4: Enzyme N6-(dihydrolipoyl)lysine <=> Enzyme N6-(lipoyl)lysine. Enzyme N6-(dihydrolipoyl)lysine + NAD+ <=> Enzyme N6-(lipoyl)lysine + NADH + H+ (R07618, EC 1.8.1.4). Catalysed by dihydrolipoyl dehydrogenase: lpdA.

## Phosphate acetyltransferase-acetate kinase pathway, acetyl-CoA => acetate (module M00579, complete in this genome)
Step 1: Acetyl-CoA <=> Acetyl phosphate. Acetyl-CoA + Orthophosphate <=> CoA + Acetyl phosphate (R00230, EC 2.3.1.8). Catalysed by phosphate acetyltransferase: pta (NFI81_25700).
Step 2: Acetyl phosphate <=> Acetate. ATP + Acetate <=> ADP + Acetyl phosphate (R00315, EC 2.7.2.1). Catalysed by acetate kinase: NFI81_25705.

## CAM (Crassulacean acid metabolism), dark (module M00168, complete in this genome)
Step 1: Phosphoenolpyruvate + CO2 => Oxaloacetate. Orthophosphate + Oxaloacetate <=> H2O + Phosphoenolpyruvate + CO2 (R00345, EC 4.1.1.31). Catalysed by phosphoenolpyruvate carboxylase: NFI81_19005.
Step 2: Oxaloacetate <=> (S)-Malate. (S)-Malate + NAD+ <=> Oxaloacetate + NADH + H+ (R00342, EC 1.1.1.37). Catalysed by malate dehydrogenase: mdh (NFI81_16015).

## Further reactions
  (S)-Malate <=> Pyruvate + CO2. (S)-Malate + NADP+ <=> Pyruvate + CO2 + NADPH + H+ (R00216, EC 1.1.1.40). Catalysed by malate dehydrogenase (oxaloacetate-decarboxylating)(NADP+): NFI81_01785.
  Phosphoenolpyruvate => Pyruvate. ATP + Pyruvate <=> ADP + Phosphoenolpyruvate (R00200, EC 2.7.1.40). Catalysed by pyruvate kinase: pyk (NFI81_21700).
  Acetate <=> Acetyl adenylate. ATP + Acetate <=> Diphosphate + Acetyl adenylate (R00316, EC 6.2.1.1). Catalysed by acetyl-CoA synthetase: acs (NFI81_13425).
  Acetyl adenylate <=> Acetyl-CoA. Acetyl adenylate + CoA <=> AMP + Acetyl-CoA (R00236, EC 6.2.1.1). Catalysed by acetyl-CoA synthetase: acs.
  Acetyl-CoA => Acetoacetyl-CoA. 2 Acetyl-CoA <=> CoA + Acetoacetyl-CoA (R00238, EC 2.3.1.9). Catalysed by acetyl-CoA C-acetyltransferase: NFI81_09440.
  Acetyl-CoA => Malonyl-CoA. ATP + Acetyl-CoA + HCO3- <=> ADP + Orthophosphate + Malonyl-CoA (R00742, EC 6.4.1.2). Catalysed by acetyl-CoA carboxylase, biotin carboxylase subunit: accC (NFI81_17705); acetyl-CoA carboxylase carboxyl transferase subunit alpha: NFI81_11130; acetyl-CoA carboxylase carboxyl transferase subunit beta: accD (NFI81_21045); acetyl-CoA carboxylase biotin carboxyl carrier protein: accB (NFI81_17700).
  Acetyl-CoA => alpha-Isopropylmalate. alpha-Isopropylmalate + CoA <=> Acetyl-CoA + 3-Methyl-2-oxobutanoic acid + H2O (R01213, EC 2.3.3.13). Catalysed by 2-isopropylmalate synthase: NFI81_20250.
  (R)-Lactate <=> Pyruvate. (R)-Lactate + NAD+ <=> Pyruvate + NADH + H+ (R00704, EC 1.1.1.28). Catalysed by D-lactate dehydrogenase: NFI81_00720.
  Phosphoenolpyruvate => Pyruvate. Nucleoside triphosphate + Pyruvate <=> NDP + Phosphoenolpyruvate (R02320, EC 2.7.1.40). Catalysed by pyruvate kinase: pyk.
  (S)-Malate <=> Fumarate. (S)-Malate <=> Fumarate + H2O (R01082, EC 4.2.1.2). Catalysed by fumarate hydratase, class II: fumC (NFI81_24415).
  (S)-Malate <=> Oxaloacetate. (S)-Malate + FAD <=> Oxaloacetate + FADH2 (R01257, EC 1.1.5.4). Catalysed by malate dehydrogenase (quinone): NFI81_15650.
  Ethanol <=> Acetaldehyde. Ethanol + NADP+ <=> Acetaldehyde + NADPH + H+ (R00746, EC 1.1.1.2). Catalysed by alcohol dehydrogenase (NADP+): NFI81_03860.
  (R)-S-Lactoylglutathione => (R)-Lactate. (R)-S-Lactoylglutathione + H2O <=> Glutathione + (R)-Lactate (R01736, EC 3.1.2.6). Catalysed by hydroxyacylglutathione hydrolase: NFI81_13075, NFI81_22935.

## Modules complete in this genome
  Phosphate acetyltransferase-acetate kinase pathway, acetyl-CoA => acetate (M00579)
  CAM (Crassulacean acid metabolism), dark (M00168)
  Pyruvate oxidation, pyruvate => acetyl-CoA (M00307)
